MapMan bin: Protein translocation > chloroplast > thylakoid membrane SRP insertion system > SRP43-SRP54 transit complex > component cpSRP43
Species: Marchantia polymorpha
Database: MapMan bin assignment (MapMan store resource 538)
Identifier: 23.1.7.3.1
Parent bin: Protein translocation > chloroplast > thylakoid membrane SRP insertion system > SRP43-SRP54 transit complex

Genes assigned to this bin (1):
- mapoly0129s0002
